Menaquinone biosynthesis in Adhaeretor mobilis

Class: Quinol/quinone metabolism. Proteins placed by automatic annotation (unreviewed entries).

Sub-pathway: menaquinol from 1,4-dihydroxy-2-naphthoate
Step 2 of 2: demethylmenaquinone methyltransferase (EC 2.1.1.163). Genes: ubiE_3 (HG15A2_43590, A0A517N1K7)
  a 2-demethylmenaquinol + S-adenosyl-L-methionine = a menaquinol + S-adenosyl-L-homocysteine + H(+) [RHEA:42640]

Not placed at a step:
Member: aminodeoxyfutalosine synthase (EC 2.5.1.120). Genes: mqnE_2 (HG15A2_43540, A0A517N1K0)
  3-[(1-carboxyvinyl)-oxy]benzoate + S-adenosyl-L-methionine + H2O = 6-amino-6-deoxyfutalosine + hydrogencarbonate + L-methionine + H(+) [RHEA:33075]
Member: cyclic dehypoxanthinyl futalosine synthase (EC 1.21.98.1). Genes: mqnE_1 (HG15A2_28400, A0A517MXA5)
  dehypoxanthine futalosine + S-adenosyl-L-methionine = cyclic dehypoxanthinylfutalosinate + 5'-deoxyadenosine + L-methionine + H(+) [RHEA:33083]
Member: 5,8-dihydroxy-2-naphthoate synthase (EC 4.1.99.29). Genes: mqnD (HG15A2_16010, A0A517MTW4)
  cyclic dehypoxanthinylfutalosinate = 1,4-dihydroxy-6-naphthoate + dihydroxyacetone [RHEA:33087]
Member: chorismate dehydratase (EC 4.2.1.151). Genes: mqnA (HG15A2_28410, A0A517MXH6)
  chorismate = 3-[(1-carboxyvinyl)-oxy]benzoate + H2O [RHEA:40051]
